# Fatty acid biosynthesis - Anaerocolumna chitinilytica
KEGG pathway acht00061
Organism: Anaerocolumna chitinilytica (Prokaryotes > Bacteria > Clostridia > Anaerocolumna)
Projected from a reference pathway through KEGG orthologs, so not all of it need apply to this organism.
Class: Metabolism > Lipid metabolism

## Fatty acid biosynthesis, elongation (module M00083, complete in this genome)
1) Acetyl-[acyl-carrier protein] + Malonyl-[acyl-carrier protein] => Acetoacetyl-[acp]. Acetyl-[acyl-carrier protein] + Malonyl-[acyl-carrier protein] <=> Acetoacetyl-[acp] + CO2 + Acyl-carrier protein (R04355, EC 2.3.1.179). Catalysed by 3-oxoacyl-[acyl-carrier-protein] synthase II: fabF (bsdcttw_08280).
2) Acetoacetyl-[acp] <=> (3R)-3-Hydroxybutanoyl-[acyl-carrier protein]. (3R)-3-Hydroxybutanoyl-[acyl-carrier protein] + NADP+ <=> Acetoacetyl-[acp] + NADPH + H+ (R04533, EC 1.1.1.100). Catalysed by 3-oxoacyl-[acyl-carrier protein] reductase: fabG_1 (bsdcttw_02770), bsdcttw_08270, fabG_3 (bsdcttw_21720), fabG_4 (bsdcttw_29680), fabG_5 (bsdcttw_43210).
3) (3R)-3-Hydroxybutanoyl-[acyl-carrier protein] <=> But-2-enoyl-[acyl-carrier protein]. (3R)-3-Hydroxybutanoyl-[acyl-carrier protein] <=> But-2-enoyl-[acyl-carrier protein] + H2O (R04428, EC 4.2.1.59). Catalysed by 3-hydroxyacyl-[acyl-carrier-protein] dehydratase: fabZ (bsdcttw_08300).
4) But-2-enoyl-[acyl-carrier protein] <=> Butyryl-[acp]. Butyryl-[acp] + NAD+ <=> But-2-enoyl-[acyl-carrier protein] + NADH + H+ (R04429, EC 1.3.1.9). Catalysed by enoyl-[acyl-carrier protein] reductase II: bsdcttw_08250.
5) Butyryl-[acp] + Malonyl-[acyl-carrier protein] => 3-Oxohexanoyl-[acp]. Butyryl-[acp] + Malonyl-[acyl-carrier protein] <=> 3-Oxohexanoyl-[acp] + CO2 + Acyl-carrier protein (R04952, EC 2.3.1.179). Catalysed by 3-oxoacyl-[acyl-carrier-protein] synthase II: fabF.
6) 3-Oxohexanoyl-[acp] <=> (3R)-3-Hydroxyhexanoyl-[acyl-carrier protein]. (3R)-3-Hydroxyhexanoyl-[acyl-carrier protein] + NADP+ <=> 3-Oxohexanoyl-[acp] + NADPH + H+ (R04953, EC 1.1.1.100). Catalysed by 3-oxoacyl-[acyl-carrier protein] reductase: fabG_1, bsdcttw_08270, fabG_3, fabG_4, fabG_5.
7) (3R)-3-Hydroxyhexanoyl-[acyl-carrier protein] <=> trans-Hex-2-enoyl-[acp]. (3R)-3-Hydroxyhexanoyl-[acyl-carrier protein] <=> trans-Hex-2-enoyl-[acp] + H2O (R04954, EC 4.2.1.59). Catalysed by 3-hydroxyacyl-[acyl-carrier-protein] dehydratase: fabZ.
8) trans-Hex-2-enoyl-[acp] <=> Hexanoyl-[acp]. Hexanoyl-[acp] + NAD+ <=> trans-Hex-2-enoyl-[acp] + NADH + H+ (R04955, EC 1.3.1.9). Catalysed by enoyl-[acyl-carrier protein] reductase II: bsdcttw_08250.
9) Hexanoyl-[acp] + Malonyl-[acyl-carrier protein] => 3-Oxooctanoyl-[acp]. Hexanoyl-[acp] + Malonyl-[acyl-carrier protein] <=> 3-Oxooctanoyl-[acp] + CO2 + Acyl-carrier protein (R04957, EC 2.3.1.179). Catalysed by 3-oxoacyl-[acyl-carrier-protein] synthase II: fabF.
10) 3-Oxooctanoyl-[acp] <=> (3R)-3-Hydroxyoctanoyl-[acyl-carrier protein]. (3R)-3-Hydroxyoctanoyl-[acyl-carrier protein] + NADP+ <=> 3-Oxooctanoyl-[acp] + NADPH + H+ (R04536, EC 1.1.1.100). Catalysed by 3-oxoacyl-[acyl-carrier protein] reductase: fabG_1, bsdcttw_08270, fabG_3, fabG_4, fabG_5.
11) (3R)-3-Hydroxyoctanoyl-[acyl-carrier protein] <=> trans-Oct-2-enoyl-[acp]. (3R)-3-Hydroxyoctanoyl-[acyl-carrier protein] <=> trans-Oct-2-enoyl-[acp] + H2O (R04537, EC 4.2.1.59). Catalysed by 3-hydroxyacyl-[acyl-carrier-protein] dehydratase: fabZ.
12) trans-Oct-2-enoyl-[acp] <=> Octanoyl-[acp]. Octanoyl-[acp] + NAD+ <=> trans-Oct-2-enoyl-[acp] + NADH + H+ (R04958, EC 1.3.1.9). Catalysed by enoyl-[acyl-carrier protein] reductase II: bsdcttw_08250.
13) Octanoyl-[acp] + Malonyl-[acyl-carrier protein] => 3-Oxodecanoyl-[acp]. Octanoyl-[acp] + Malonyl-[acyl-carrier protein] <=> 3-Oxodecanoyl-[acp] + CO2 + Acyl-carrier protein (R04960, EC 2.3.1.179). Catalysed by 3-oxoacyl-[acyl-carrier-protein] synthase II: fabF.
14) 3-Oxodecanoyl-[acp] <=> (3R)-3-Hydroxydecanoyl-[acyl-carrier protein]. (3R)-3-Hydroxydecanoyl-[acyl-carrier protein] + NADP+ <=> 3-Oxodecanoyl-[acp] + NADPH (R04534, EC 1.1.1.100). Catalysed by 3-oxoacyl-[acyl-carrier protein] reductase: fabG_1, bsdcttw_08270, fabG_3, fabG_4, fabG_5.
15) (3R)-3-Hydroxydecanoyl-[acyl-carrier protein] <=> trans-Dec-2-enoyl-[acp]. (3R)-3-Hydroxydecanoyl-[acyl-carrier protein] <=> trans-Dec-2-enoyl-[acp] + H2O (R04535, EC 4.2.1.59). Catalysed by 3-hydroxyacyl-[acyl-carrier-protein] dehydratase: fabZ.
16) trans-Dec-2-enoyl-[acp] <=> Decanoyl-[acp]. Decanoyl-[acp] + NAD+ <=> trans-Dec-2-enoyl-[acp] + NADH + H+ (R04961, EC 1.3.1.9). Catalysed by enoyl-[acyl-carrier protein] reductase II: bsdcttw_08250.
17) Decanoyl-[acp] + Malonyl-[acyl-carrier protein] => 3-Oxododecanoyl-[acp]. Decanoyl-[acp] + Malonyl-[acyl-carrier protein] <=> 3-Oxododecanoyl-[acp] + CO2 + Acyl-carrier protein (R04963, EC 2.3.1.179). Catalysed by 3-oxoacyl-[acyl-carrier-protein] synthase II: fabF.
18) 3-Oxododecanoyl-[acp] <=> (3R)-3-Hydroxydodecanoyl-[acyl-carrier protein]. (3R)-3-Hydroxydodecanoyl-[acyl-carrier protein] + NADP+ <=> 3-Oxododecanoyl-[acp] + NADPH + H+ (R04964, EC 1.1.1.100). Catalysed by 3-oxoacyl-[acyl-carrier protein] reductase: fabG_1, bsdcttw_08270, fabG_3, fabG_4, fabG_5.
19) (3R)-3-Hydroxydodecanoyl-[acyl-carrier protein] <=> trans-Dodec-2-enoyl-[acp]. (3R)-3-Hydroxydodecanoyl-[acyl-carrier protein] <=> trans-Dodec-2-enoyl-[acp] + H2O (R04965, EC 4.2.1.59). Catalysed by 3-hydroxyacyl-[acyl-carrier-protein] dehydratase: fabZ.
20) trans-Dodec-2-enoyl-[acp] <=> Dodecanoyl-[acyl-carrier protein]. Dodecanoyl-[acyl-carrier protein] + NAD+ <=> trans-Dodec-2-enoyl-[acp] + NADH + H+ (R04724, EC 1.3.1.9). Catalysed by enoyl-[acyl-carrier protein] reductase II: bsdcttw_08250.
21) Dodecanoyl-[acyl-carrier protein] + Malonyl-[acyl-carrier protein] => 3-Oxotetradecanoyl-[acp]. Dodecanoyl-[acyl-carrier protein] + Malonyl-[acyl-carrier protein] <=> 3-Oxotetradecanoyl-[acp] + CO2 + Acyl-carrier protein (R04726, EC 2.3.1.179). Catalysed by 3-oxoacyl-[acyl-carrier-protein] synthase II: fabF.
22) 3-Oxotetradecanoyl-[acp] <=> (3R)-3-Hydroxytetradecanoyl-[acyl-carrier protein]. (3R)-3-Hydroxytetradecanoyl-[acyl-carrier protein] + NADP+ <=> 3-Oxotetradecanoyl-[acp] + NADPH + H+ (R04566, EC 1.1.1.100). Catalysed by 3-oxoacyl-[acyl-carrier protein] reductase: fabG_1, bsdcttw_08270, fabG_3, fabG_4, fabG_5.
23) (3R)-3-Hydroxytetradecanoyl-[acyl-carrier protein] <=> trans-Tetradec-2-enoyl-[acp]. (3R)-3-Hydroxytetradecanoyl-[acyl-carrier protein] <=> trans-Tetradec-2-enoyl-[acp] + H2O (R04568, EC 4.2.1.59). Catalysed by 3-hydroxyacyl-[acyl-carrier-protein] dehydratase: fabZ.
24) trans-Tetradec-2-enoyl-[acp] <=> Tetradecanoyl-[acp]. Tetradecanoyl-[acp] + NAD+ <=> trans-Tetradec-2-enoyl-[acp] + NADH + H+ (R04966, EC 1.3.1.9). Catalysed by enoyl-[acyl-carrier protein] reductase II: bsdcttw_08250.
25) Tetradecanoyl-[acp] + Malonyl-[acyl-carrier protein] => 3-Oxohexadecanoyl-[acp]. Tetradecanoyl-[acp] + Malonyl-[acyl-carrier protein] <=> 3-Oxohexadecanoyl-[acp] + CO2 + Acyl-carrier protein (R04968, EC 2.3.1.179). Catalysed by 3-oxoacyl-[acyl-carrier-protein] synthase II: fabF.
26) 3-Oxohexadecanoyl-[acp] <=> (3R)-3-Hydroxypalmitoyl-[acyl-carrier protein]. (3R)-3-Hydroxypalmitoyl-[acyl-carrier protein] + NADP+ <=> 3-Oxohexadecanoyl-[acp] + NADPH + H+ (R04543, EC 1.1.1.100). Catalysed by 3-oxoacyl-[acyl-carrier protein] reductase: fabG_1, bsdcttw_08270, fabG_3, fabG_4, fabG_5.
27) (3R)-3-Hydroxypalmitoyl-[acyl-carrier protein] <=> trans-Hexadec-2-enoyl-[acp]. (3R)-3-Hydroxypalmitoyl-[acyl-carrier protein] <=> trans-Hexadec-2-enoyl-[acp] + H2O (R04544, EC 4.2.1.59). Catalysed by 3-hydroxyacyl-[acyl-carrier-protein] dehydratase: fabZ.
28) trans-Hexadec-2-enoyl-[acp] <=> Hexadecanoyl-[acp]. Hexadecanoyl-[acp] + NAD+ <=> trans-Hexadec-2-enoyl-[acp] + NADH + H+ (R04969, EC 1.3.1.9). Catalysed by enoyl-[acyl-carrier protein] reductase II: bsdcttw_08250.

## Fatty acid biosynthesis, initiation (module M00082, complete in this genome)
1) Acetyl-CoA <=> Malonyl-CoA. ATP + Acetyl-CoA + HCO3- <=> ADP + Orthophosphate + Malonyl-CoA (R00742, EC 6.4.1.2). Catalysed by acetyl-CoA carboxylase, biotin carboxylase subunit: accC (bsdcttw_08310); acetyl-CoA carboxylase carboxyl transferase subunit alpha: accA (bsdcttw_08330); acetyl-CoA carboxylase carboxyl transferase subunit beta: accD (bsdcttw_08320); acetyl-CoA carboxylase biotin carboxyl carrier protein: accB (bsdcttw_08290).
2) Malonyl-CoA => Malonyl-[acyl-carrier protein]. Malonyl-CoA + Acyl-carrier protein <=> CoA + Malonyl-[acyl-carrier protein] (R01626, EC 2.3.1.39). Catalysed by [acyl-carrier-protein] S-malonyltransferase: fabD (bsdcttw_08260).
3) From the substrate of step 1: Acetyl-CoA => Acetyl-[acyl-carrier protein]. Reaction R01624. No gene is listed for this step.
4) Acetyl-[acyl-carrier protein] + Malonyl-[acyl-carrier protein] => Acetoacetyl-[acp]. Reaction R04355 (fabF), as in step 1 of module M00083.
* Alternative to steps 3-4: Acetyl-CoA + Malonyl-[acyl-carrier protein] => Acetoacetyl-[acp]. Acetyl-CoA + Malonyl-[acyl-carrier protein] <=> Acetoacetyl-[acp] + CoA + CO2 (R10707, EC 2.3.1.180). Catalysed by 3-oxoacyl-[acyl-carrier-protein] synthase III: bsdcttw_31740, bsdcttw_39890.

## Further reactions
* Acyl-[acyl-carrier protein] + Malonyl-[acyl-carrier protein] => 3-Oxoacyl-[acyl-carrier protein]. Acyl-[acyl-carrier protein] + Malonyl-[acyl-carrier protein] <=> 3-Oxoacyl-[acyl-carrier protein] + CO2 + Acyl-carrier protein (R02768, EC 2.3.1.179). Catalysed by 3-oxoacyl-[acyl-carrier-protein] synthase II: fabF.
* 3-Oxoacyl-[acyl-carrier protein] <=> (3R)-3-Hydroxyacyl-[acyl-carrier protein]. (3R)-3-Hydroxyacyl-[acyl-carrier protein] + NADP+ <=> 3-Oxoacyl-[acyl-carrier protein] + NADPH + H+ (R02767, EC 1.1.1.100). Catalysed by 3-oxoacyl-[acyl-carrier protein] reductase: fabG_1, bsdcttw_08270, fabG_3, fabG_4, fabG_5.
* (3R)-3-Hydroxyacyl-[acyl-carrier protein] <=> trans-2,3-Dehydroacyl-[acyl-carrier protein]. (3R)-3-Hydroxyacyl-[acyl-carrier protein] <=> trans-2,3-Dehydroacyl-[acyl-carrier protein] + H2O (R10208, EC 4.2.1.59). Catalysed by 3-hydroxyacyl-[acyl-carrier-protein] dehydratase: fabZ.
* trans-2,3-Dehydroacyl-[acyl-carrier protein] <=> Acyl-[acyl-carrier protein]. Acyl-[acyl-carrier protein] + NAD+ <=> trans-2,3-Dehydroacyl-[acyl-carrier protein] + NADH + H+ (R01403, EC 1.3.1.9). Catalysed by enoyl-[acyl-carrier protein] reductase II: bsdcttw_08250.
* Hexadecanoyl-[acp] + Malonyl-[acyl-carrier protein] => 3-Oxostearoyl-[acp]. Hexadecanoyl-[acp] + Malonyl-[acyl-carrier protein] <=> 3-Oxostearoyl-[acp] + Acyl-carrier protein + CO2 (R07762, EC 2.3.1.179). Catalysed by 3-oxoacyl-[acyl-carrier-protein] synthase II: fabF.
* 3-Oxostearoyl-[acp] <=> (3R)-3-Hydroxyoctadecanoyl-[acyl-carrier protein]. 3-Oxostearoyl-[acp] + NADPH + H+ <=> (3R)-3-Hydroxyoctadecanoyl-[acyl-carrier protein] + NADP+ (R07763, EC 1.1.1.100). Catalysed by 3-oxoacyl-[acyl-carrier protein] reductase: fabG_1, bsdcttw_08270, fabG_3, fabG_4, fabG_5.
* (3R)-3-Hydroxyoctadecanoyl-[acyl-carrier protein] <=> (2E)-Octadecenoyl-[acp]. (3R)-3-Hydroxyoctadecanoyl-[acyl-carrier protein] <=> (2E)-Octadecenoyl-[acp] + H2O (R07764, EC 2.3.1.-, 4.2.1.-). Catalysed by 3-hydroxyacyl-[acyl-carrier-protein] dehydratase: fabZ.
* (2E)-Octadecenoyl-[acp] <=> Octadecanoyl-[acyl-carrier protein]. (2E)-Octadecenoyl-[acp] + NADH + H+ <=> Octadecanoyl-[acyl-carrier protein] + NAD+ (R07765, EC 1.3.1.9). Catalysed by enoyl-[acyl-carrier protein] reductase II: bsdcttw_08250.

## Other genes on the map
* acpP (bsdcttw_08240): acyl carrier protein [K02078]
* acp (bsdcttw_28550): acyl carrier protein [K02078]
* bsdcttw_45090: hypothetical protein [K02078]

## Modules complete in this genome
* Fatty acid biosynthesis, initiation (M00082)
* Fatty acid biosynthesis, elongation (M00083)
